Clusters of the STRING functional association network
Organism: Glycine max

Mixed, incl. Protein modifier of SNC1 1-like, and Uncharacterized protein At4g18490-like: A0A0R0GPX6, A0A0R0HLJ3, A0A0R0J5U1, C6TMS9_SOYBN, WRKY52, WRKY45, K7KMS0_SOYBN, K7L2U4_SOYBN, K7M099_SOYBN, K7MKP3_SOYBN
Mixed, incl. PPR repeat: I1KN28_SOYBN, I1KZK6_SOYBN, I1MCS2_SOYBN, I1NIQ8_SOYBN, K7MS33_SOYBN
Protein modifier of SNC1 1-like, and Negative regulation of histone H3-K4 methylation: A0A0R0HLJ3, C6TMS9_SOYBN, K7KMS0_SOYBN, K7L2U4_SOYBN, K7MKP3_SOYBN
NPR1 interacting: C6SZA2_SOYBN, I1JQV2_SOYBN, I1JR34_SOYBN, I1NBG3_SOYBN, K7MZS6_SOYBN
Mixed, incl. Low-temperature-induced 78kDa/65kDa, and Exine: ABI3-2, A0A0R0FSF5, A0A0R0FSS4, A0A0R0G3R6, LOC102660061, A0A0R0G3Y5, A0A0R0GXB3, A0A0R0IGJ2, ABI3-1, LOC100814924, A0A0R0KHZ9, A0A0R0KWT5, BZIP101, C6TI83_SOYBN, BZIP60, BZIP105, I1JTE1_SOYBN, I1LB52_SOYBN, I1LWK4_SOYBN, SNAC49, I1M9B4_SOYBN, I1M9X6_SOYBN, I1MEE0_SOYBN, BZIP73A, I1NGT2_SOYBN, K7KSZ9_SOYBN, BZIP71, K7LKW0_SOYBN, K7LL31_SOYBN, K7M1M9_SOYBN, K7M2F5_SOYBN, K7MIA6_SOYBN, K7MID0_SOYBN, K7MIF0_SOYBN, GLYMA_U039700, K7MNB0_SOYBN, bZIP41, bZIP59
Low-temperature-induced 78kDa/65kDa, and Exine: A0A0R0G3R6, LOC102660061, A0A0R0G3Y5, A0A0R0GXB3, A0A0R0IGJ2, LOC100814924, A0A0R0KWT5, C6TI83_SOYBN, I1LWK4_SOYBN, SNAC49, I1M9X6_SOYBN, I1MEE0_SOYBN, I1NGT2_SOYBN, K7LL31_SOYBN, K7M1M9_SOYBN, K7M2F5_SOYBN, K7MIA6_SOYBN, K7MID0_SOYBN, K7MIF0_SOYBN, GLYMA_U039700
Mixed, incl. Exine, and Low-temperature-induced 78kDa/65kDa: LOC102660061, A0A0R0GXB3, A0A0R0IGJ2, LOC100814924, A0A0R0KWT5, C6TI83_SOYBN, I1LWK4_SOYBN, SNAC49, I1M9X6_SOYBN, I1MEE0_SOYBN, K7LL31_SOYBN, K7M1M9_SOYBN, K7M2F5_SOYBN, K7MIA6_SOYBN, GLYMA_U039700
Mixed, incl. Exine, and Promoter-specific chromatin binding: A0A0R0GXB3, LOC100814924, A0A0R0KWT5, C6TI83_SOYBN, I1LWK4_SOYBN, SNAC49, I1MEE0_SOYBN, K7M1M9_SOYBN, K7M2F5_SOYBN, K7MIA6_SOYBN
Mixed, incl. Helicase conserved C-terminal domain, and Med25/PTOV1: A0A0R0GXB3, LOC100814924, A0A0R0KWT5, I1LWK4_SOYBN, SNAC49
G-box binding factor 1-like, bZIP domain, plant, and B3 domain-containing transcription factor LEC2-like: ABI3-2, ABI3-1, BZIP101, BZIP60, BZIP105, I1LB52_SOYBN, I1M9B4_SOYBN, BZIP73A, BZIP71, K7LKW0_SOYBN, K7MNB0_SOYBN, bZIP41, bZIP59
B3 domain-containing transcription factor LEC2-like, and Inorganic H+ pyrophosphatase: ABI3-2, ABI3-1, I1LB52_SOYBN, I1M9B4_SOYBN, K7MNB0_SOYBN
Mixed, incl. Basic leucine-zipper C terminal, and Basic leucine zipper 8/43: BZIP101, BZIP105, BZIP73A, K7LKW0_SOYBN, bZIP41, bZIP59
Mixed, incl. GTP-binding protein LepA C-terminus, and Domain of unknown function DUF630: GMBZIP5, GMBZIP42, LOC100809693, GMBZIP61, GMBZIP19, GmATG8d, C6FF62_SOYBN, GMBZIP33, ERF5, ERF5-2, WRKY12, GMBZIP1, GMBZIP26, I1KBR9_SOYBN, GMBZIP63, GMBZIP7, I1M3G4_SOYBN, GMBZIP2, GMBZIP3, GMBZIP55, GMBZIP4, GMBZIP47, GMBZIP31, K7LG40_SOYBN, GMBZIP6, GMBZIP8, EREBP1
Mixed, incl. Domain of unknown function DUF630, and RF2-like transcription factor, bZIP domain: GMBZIP5, GMBZIP42, GMBZIP61, GMBZIP33, GMBZIP1, GMBZIP26, GMBZIP63, GMBZIP7, GMBZIP2, GMBZIP3, GMBZIP55, GMBZIP4, GMBZIP47, GMBZIP31, GMBZIP6, GMBZIP8
Mixed, incl. Domain of unknown function DUF630, and Plant bZIP transcription factors: GMBZIP5, GMBZIP61, GMBZIP33, GMBZIP1, GMBZIP7, GMBZIP2, GMBZIP3, GMBZIP4, GMBZIP47, GMBZIP31, GMBZIP6
Plant bZIP transcription factors, and Domain of unknown function DUF630: GMBZIP33, GMBZIP7, GMBZIP4, GMBZIP47, GMBZIP31
Mixed, incl. Uncharacterized protein At4g06598-like, and Domain of unknown function DUF1664: GMBZIP42, GMBZIP26, GMBZIP63, GMBZIP55, GMBZIP8
Mixed, incl. GTP-binding protein LepA C-terminus, and Autophagy protein Atg8 ubiquitin-like: LOC100809693, GMBZIP19, GmATG8d, C6FF62_SOYBN, ERF5, ERF5-2, WRKY12, I1KBR9_SOYBN, I1M3G4_SOYBN, K7LG40_SOYBN, EREBP1
Mixed, incl. Ribosomal protein S21, and 39S ribosomal protein L53/MRP-L53: A0A0R0K1Q6, LOC113001441, C6SZI0_SOYBN, C6T214_SOYBN, C6T5H6_SOYBN, C6TM71_SOYBN, I1K3I2_SOYBN, I1K7K8_SOYBN, I1KG35_SOYBN, I1L164_SOYBN, I1MRE9_SOYBN, I1N453_SOYBN, K7MVJ6_SOYBN, K7MVL1_SOYBN, rps4
GTP-binding protein LepA C-terminus, and Induced systemic resistance, jasmonic acid mediated signaling pathway: GMBZIP19, WRKY12, I1KBR9_SOYBN, K7LG40_SOYBN, EREBP1
Mixed, incl. Autophagy protein Atg8 ubiquitin-like, and Virus X resistance protein-like, coiled-coil domain: GmATG8d, C6FF62_SOYBN, ERF5, ERF5-2, I1M3G4_SOYBN
Mostly uncharacterized, incl. At1g76070-like, and Multicellular organism growth: BZIP110, LOC102665635, B13-1-9, C6TF12_SOYBN, NAC011, I1LFI1_SOYBN, SCOF-1, 13-1-1, BZIP96, K7N5A2_SOYBN, Q2VEU3_SOYBN, 14-1-1
Mixed, incl. Multicellular organism growth, and Protein NDR1-like: BZIP110, B13-1-9, NAC011, SCOF-1, 13-1-1, BZIP96, Q2VEU3_SOYBN
Mixed, incl. At1g76070-like, and Glutamate decarboxylase: LOC102665635, C6TF12_SOYBN, I1LFI1_SOYBN, K7N5A2_SOYBN, 14-1-1
Mixed, incl. 39S ribosomal protein L53/MRP-L53, and Mitochondrial domain of unknown function (DUF1713): A0A0R0K1Q6, LOC113001441, C6SZI0_SOYBN, C6TM71_SOYBN, I1K7K8_SOYBN, I1KG35_SOYBN, I1MRE9_SOYBN, K7MVJ6_SOYBN, K7MVL1_SOYBN, rps4
Circadian rhythm - plant, and Protein EARLY FLOWERING 4: GMELF4B, A0A0R0FRD0, GMELF3B, A0A0R0GVC5, GMELF4A, PHYA-2, LOC100233234, GMGIA, LOC100813452, A1XG54_SOYBN, phyA, phyB, GmCRY1a, ZTL2, GmPhyA3, GmCRY1b1, GmCRY1c1, GmCRY2b, FTL4, GmFT1a, GMLUXA, I1JII2_SOYBN, FKF1, TOC1, I1KHX9_SOYBN, I1KQC3_SOYBN, I1L1A1_SOYBN, I1LAY5_SOYBN, GMLUXC, I1LVY6_SOYBN, I1MGE5_SOYBN, ZTL, LCL1, I1MKC2_SOYBN, I1MKL9_SOYBN, BZIP69, ZTL1, I1MXE4_SOYBN, PIF3, I1NI99_SOYBN, K7K5A8_SOYBN, K7KGH2_SOYBN, ELF3, K7KMI1_SOYBN, K7KUW6_SOYBN, K7KZ01_SOYBN, LCL4, K7KZQ2_SOYBN, K7L4I1_SOYBN, K7L7Q5_SOYBN, K7LJB0_SOYBN, K7LML1_SOYBN, CIB1, GLYMA_U034500, GMLUXB, K7M812_SOYBN, K7MKY0_SOYBN, K7MZQ4_SOYBN, GIGANTEA, PHYB
Circadian rhythm - plant: A0A0R0FRD0, A0A0R0GVC5, PHYA-2, LOC100233234, GMGIA, LOC100813452, A1XG54_SOYBN, phyA, phyB, GmCRY1a, ZTL2, GmPhyA3, GmCRY1b1, GmCRY1c1, GmCRY2b, FTL4, GmFT1a, I1JII2_SOYBN, FKF1, TOC1, I1KHX9_SOYBN, I1KQC3_SOYBN, I1L1A1_SOYBN, I1LAY5_SOYBN, I1LVY6_SOYBN, I1MGE5_SOYBN, ZTL, LCL1, I1MKC2_SOYBN, I1MKL9_SOYBN, BZIP69, ZTL1, I1MXE4_SOYBN, PIF3, I1NI99_SOYBN, K7K5A8_SOYBN, K7KGH2_SOYBN, ELF3, K7KMI1_SOYBN, K7KUW6_SOYBN, K7KZ01_SOYBN, LCL4, K7KZQ2_SOYBN, K7L4I1_SOYBN, K7L7Q5_SOYBN, K7LJB0_SOYBN, K7LML1_SOYBN, CIB1, GLYMA_U034500, K7M812_SOYBN, K7MKY0_SOYBN, K7MZQ4_SOYBN, GIGANTEA, PHYB
Circadian rhythm - plant, and Phosphatidylethanolamine binding: A0A0R0FRD0, PHYA-2, GMGIA, A1XG54_SOYBN, phyA, phyB, GmCRY1a, ZTL2, GmPhyA3, GmCRY1b1, GmCRY1c1, FTL4, GmFT1a, FKF1, TOC1, I1KQC3_SOYBN, I1L1A1_SOYBN, I1LAY5_SOYBN, I1LVY6_SOYBN, I1MGE5_SOYBN, ZTL, ZTL1, I1MXE4_SOYBN, PIF3, I1NI99_SOYBN, K7KGH2_SOYBN, ELF3, K7KMI1_SOYBN, K7KUW6_SOYBN, K7KZ01_SOYBN, K7KZQ2_SOYBN, K7L7Q5_SOYBN, K7LJB0_SOYBN, CIB1, GLYMA_U034500, K7M812_SOYBN, K7MKY0_SOYBN, K7MZQ4_SOYBN, GIGANTEA, PHYB
Circadian rhythm - plant: PHYA-2, GMGIA, A1XG54_SOYBN, phyA, phyB, GmCRY1a, ZTL2, GmPhyA3, GmCRY1b1, GmCRY1c1, FTL4, GmFT1a, FKF1, TOC1, I1KQC3_SOYBN, I1LAY5_SOYBN, I1LVY6_SOYBN, I1MGE5_SOYBN, ZTL, ZTL1, I1MXE4_SOYBN, PIF3, K7KGH2_SOYBN, ELF3, K7KMI1_SOYBN, K7KUW6_SOYBN, K7KZ01_SOYBN, K7KZQ2_SOYBN, K7L7Q5_SOYBN, K7LJB0_SOYBN, K7M812_SOYBN, K7MKY0_SOYBN, K7MZQ4_SOYBN, GIGANTEA, PHYB
Circadian rhythm - plant: PHYA-2, GMGIA, A1XG54_SOYBN, phyA, phyB, GmCRY1a, ZTL2, GmPhyA3, GmCRY1b1, FTL4, GmFT1a, FKF1, TOC1, I1KQC3_SOYBN, I1LAY5_SOYBN, I1MGE5_SOYBN, ZTL, ZTL1, I1MXE4_SOYBN, PIF3, K7KGH2_SOYBN, ELF3, K7KMI1_SOYBN, K7KUW6_SOYBN, K7KZQ2_SOYBN, K7LJB0_SOYBN, K7MKY0_SOYBN, K7MZQ4_SOYBN, GIGANTEA, PHYB
Mixed, incl. PAS domain, and Response to magnetism: A1XG54_SOYBN, phyB, GmCRY1a, ZTL2, GmCRY1b1, FTL4, GmFT1a, TOC1, ZTL, ZTL1, I1MXE4_SOYBN, PIF3, ELF3, K7KMI1_SOYBN, K7MKY0_SOYBN, GIGANTEA, PHYB
GIGANTEA, and Kelch repeat type 2: TOC1, ZTL, ZTL1, K7KMI1_SOYBN, GIGANTEA
Mixed, incl. Mitochondrial domain of unknown function (DUF1713), and Ribosomal protein S10p/S20e: A0A0R0K1Q6, C6SZI0_SOYBN, I1KG35_SOYBN, K7MVL1_SOYBN, rps4
Mixed, incl. Phytochrome A/B/C/D/E-like, histidine-kinase-related domain, and Response to magnetism: phyB, GmCRY1a, GmFT1a, PIF3, ELF3, PHYB
PAS fold, and Transcription factor PIF3-like: PHYA-2, GMGIA, phyA, GmPhyA3, FKF1, I1KQC3_SOYBN, I1LAY5_SOYBN, I1MGE5_SOYBN, K7KGH2_SOYBN, K7KUW6_SOYBN, K7KZQ2_SOYBN, K7LJB0_SOYBN, K7MZQ4_SOYBN
Negative regulation of cellulose biosynthetic process, and GIGANTEA: GMGIA, FKF1, I1KQC3_SOYBN, K7KUW6_SOYBN, K7KZQ2_SOYBN
PAS fold, and Transcription factor PIF3-like: PHYA-2, phyA, GmPhyA3, I1LAY5_SOYBN, K7KGH2_SOYBN, K7MZQ4_SOYBN
Response to magnetism, and Protein EARLY FLOWERING 3-like: GmCRY1c1, I1LVY6_SOYBN, K7KZ01_SOYBN, K7L7Q5_SOYBN, K7M812_SOYBN
WD-repeat protein SPA1/2/3/4, and Negative regulation of circadian rhythm: A0A0R0GVC5, LOC100233234, LOC100813452, GmCRY2b, I1JII2_SOYBN, I1KHX9_SOYBN, LCL1, I1MKC2_SOYBN, I1MKL9_SOYBN, BZIP69, K7K5A8_SOYBN, LCL4, K7L4I1_SOYBN, K7LML1_SOYBN
Skotomorphogenesis, and WD-repeat protein SPA1/2/3/4: LOC100233234, I1JII2_SOYBN, I1KHX9_SOYBN, I1MKL9_SOYBN, BZIP69
